EMBL GEMs Mucilaginibacter pedocola TBZ30: Methylglyoxal Metabolism
Organism: Mucilaginibacter pedocola TBZ30
5 reactions and 6 genes.
The model file names no subsystems; reactions are grouped by the subsystem or pathway that their identifiers have in BiGG, VMH, KEGG or MetaCyc, so a group may be only a fragment of its pathway.

- Dihydroxyacetone phosphate => Methylglyoxal + Phosphate in the cytosol. Methylglyoxal synthase (EC 4.2.3.3), encoded by WP_078350264.1 (can also be spontaneous).
- H+ + Methylglyoxal + NADPH => Acetol + NADP+ in the cytosol. Aldose reductase (methylglyoxal) (EC 1.1.1.-), encoded by WP_078347931.1.
- H+ + Methylglyoxal + NADPH => L-Lactaldehyde + NADP+ in the cytosol. L-Lactaldehyde:NADP+ 1-oxidoreductase (EC 1.2.1.49), encoded by WP_078345867.1.
- Reduced glutathione + Methylglyoxal => (R)-S-Lactoylglutathione in the cytosol. Lactoylglutathione lyase (EC 4.4.1.5), encoded by WP_078347059.1.
- H2O + (R)-S-Lactoylglutathione => Reduced glutathione + H+ + D-Lactate in the cytosol. Hydroxyacylglutathione hydrolase (EC 3.1.2.6), encoded by WP_078347901.1 or WP_078350180.1.